Organism: Marchantia polymorpha
Source: MapMan bin assignment (MapMan store resource 538)

Factor (1):
mapoly0027s0127

Factor (1):
mapoly0043s0008

Factor (1):
mapoly0066s0060

MapMan bin: Protein biosynthesis > ribosome biogenesis > small ribosomal subunit (SSU) > SSU processome > pre-40S ribosomal subunit nuclear assembly > UtpA module
Identifier: 17.1.3.2.1.2
Parent bin: Protein biosynthesis > ribosome biogenesis > small ribosomal subunit (SSU) > SSU processome > pre-40S ribosomal subunit nuclear assembly
Child terms with annotated genes: Protein biosynthesis > ribosome biogenesis > small ribosomal subunit (SSU) > SSU processome > pre-40S ribosomal subunit nuclear assembly > UtpA module > assembly factor (UTP4/PCN) (1); Protein biosynthesis > ribosome biogenesis > small ribosomal subunit (SSU) > SSU processome > pre-40S ribosomal subunit nuclear assembly > UtpA module > assembly factor (UTP10) (1); Protein biosynthesis > ribosome biogenesis > small ribosomal subunit (SSU) > SSU processome > pre-40S ribosomal subunit nuclear assembly > UtpA module > assembly factor (SWA1) (1)
